# Cell wall organisation > pectin > modification and degradation > polygalacturonase activities > polygalacturonase (QRT2)

Organism: Glycine max
Source: MapMan bin assignment (MapMan store resource 533)

Genes assigned to this bin (8):
- LOC100777940 (polygalacturonase)
- LOC100782758 (polygalacturonase)
- LOC100796446 (polygalacturonase)
- LOC100797601 (polygalacturonase)
- LOC100799134 (polygalacturonase QRT2)
- LOC100816917 (polygalacturonase)
- LOC100817828 (uncharacterized LOC100817828)
- PG11 (polygalacturonase precursor)

Identifier: 21.3.5.1.1
Parent bin: Cell wall organisation > pectin > modification and degradation > polygalacturonase activities
